One subsystem of Gut microbiome atlas model msp_0511, a genome-scale metabolic model of unclassified Muribaculaceae (metagenomic species pangenome msp_0511): 11 reactions.
The model file names no subsystems; reactions are grouped by the subsystem or pathway that their identifiers have in BiGG, VMH, KEGG or MetaCyc, so a group may be only a fragment of its pathway.

reaction | equation | compartment | EC | gene rule | PMID
2-Acetolactate pyruvate-lyase (carboxylating) | 2 Pyruvate + H+ → CO2 + ALCTT | cytosol | 2.2.1.6, 4.1.3.18 | - | -
5,10-Methylenetetrahydrofolate:3-methyl-2-oxobutanoate | H2O + 3-Methyl-2-oxobutanoate + 5-10-Methylenetetrahydrofolate ⇌ Tetrahydrofolate + 2-Dehydropantoate | cytosol | 2.1.2.11 | - | -
ATP:pantothenate 4'-phosphotransferase | ATP + Pantetheine → ADP + Phosphopantetheine | cytosol | 2.7.1.33, 2.7.1.34 | - | -
ATP:pantetheine-4'-phosphate adenylyltransferase | ATP + Phosphopantetheine ⇌ PPi + Dephospho-CoA | cytosol | 2.7.7.3 | - | -
ATP:dephospho-CoA 3'-phosphotransferase | ATP + Dephospho-CoA → ADP + CoA | cytosol | 2.7.1.24 | - | -
Dephospho-CoA nucleotidohydrolase | H2O + Dephospho-CoA → AMP + Phosphopantetheine | cytosol | 3.6.1.9 | - | -
ATP:pantothenate 4'-phosphotransferase | ATP + N-Pantothenoylcysteine ⇌ ADP + (R)-4'-Phosphopantothenoyl-L-cysteine | cytosol | 2.7.1.33 | - | -
N-[(R)-4'-Phosphopantothenoyl]-L-cysteine carboxy-lyase | H+ + (R)-4'-Phosphopantothenoyl-L-cysteine → CO2 + Phosphopantetheine | cytosol | 4.1.1.36 | - | -
CoA:apo-[acyl-carrier-protein] pantetheinephosphotransferase | CoA + apo-ACP → Adenosine 3-5-bisphosphate + ACP | cytosol | 2.7.8.7 | - | -
ATP:pantothenate 4'-phosphotransferase | ATP + PAN → ADP + 4-phosphopantothenate | cytosol | 2.7.1.33 | - | -
phosphopantothenate-cysteine ligase | CTP + L-Cysteine + 4-phosphopantothenate → PPi + CMP + (R)-4'-Phosphopantothenoyl-L-cysteine | cytosol | 6.3.2.5 | - | -

Subsystem: Pantothenate and CoA biosynthesis